# Protein homeostasis > ubiquitin-proteasome system > N-degron pathways > Arg/N-degron pathway > N-terminal modification

Organism: Chara braunii
Source: MapMan bin assignment (PLAZA 5.0)

Protein homeostasis > ubiquitin-proteasome system > N-degron pathways > Arg/N-degron pathway > N-terminal modification > cysteine oxidase (PCO) (1):
CBR_g713

Protein homeostasis > ubiquitin-proteasome system > N-degron pathways > Arg/N-degron pathway > N-terminal modification > arginyl-tRNA-protein transferase (ATE) (1):
CBR_g49483

Protein homeostasis > ubiquitin-proteasome system > N-degron pathways > Arg/N-degron pathway > N-terminal modification > Nt-glutamine amidase (NTAQ) (1):
CBR_g39180

Identifier: 19.2.1.2.1
Parent bin: Protein homeostasis > ubiquitin-proteasome system > N-degron pathways > Arg/N-degron pathway
Child terms with annotated genes: Protein homeostasis > ubiquitin-proteasome system > N-degron pathways > Arg/N-degron pathway > N-terminal modification > cysteine oxidase (PCO) (1); Protein homeostasis > ubiquitin-proteasome system > N-degron pathways > Arg/N-degron pathway > N-terminal modification > arginyl-tRNA-protein transferase (ATE) (1); Protein homeostasis > ubiquitin-proteasome system > N-degron pathways > Arg/N-degron pathway > N-terminal modification > Nt-glutamine amidase (NTAQ) (1)
